Organism: Pseudomonas spelaei. Proteins placed by automatic annotation (unreviewed entries).

Sub-pathway: iminoaspartate from L-aspartate (dehydrogenase route)
Step 1 of 1: aspartate dehydrogenase (EC 1.4.1.21). Genes: nadX (GNF76_05245, A0A6I3W0M2)
  L-aspartate + NAD(+) + H2O = oxaloacetate + NH4(+) + NADH + H(+) [RHEA:11788]
  L-aspartate + NADP(+) + H2O = oxaloacetate + NH4(+) + NADPH + H(+) [RHEA:11784]

Sub-pathway: iminoaspartate from L-aspartate (oxidase route)
Step 1 of 1: L-aspartate oxidase (EC 1.4.3.16). Genes: nadB (GNF76_20695, A0A6I3W983)
  L-aspartate + O2 = iminosuccinate + H2O2 [RHEA:25876]

Sub-pathway: nicotinate D-ribonucleotide from nicotinate
Step 1 of 1: nicotinate phosphoribosyltransferase (EC 6.3.4.21). Genes: pncB (GNF76_25715, A0A6I3WBY1), pncB (GNF76_08665, A0A6I3WCR4)
  5-phospho-alpha-D-ribose 1-diphosphate + nicotinate + ATP + H2O = nicotinate beta-D-ribonucleotide + ADP + phosphate + diphosphate [RHEA:36163]

Sub-pathway: quinolinate from L-kynurenine
Step 2 of 3: kynureninase (EC 3.7.1.3). Genes: kynU (GNF76_16255, A0A6I3W6Z0)
  3-hydroxy-L-kynurenine + H2O = 3-hydroxyanthranilate + L-alanine + H(+) [RHEA:25143]
  L-kynurenine + H2O = anthranilate + L-alanine + H(+) [RHEA:16813]

Sub-pathway: quinolinate from iminoaspartate
Step 1 of 1: quinolinate synthase (EC 2.5.1.72). Genes: nadA (GNF76_01465, A0A6I3W4Z5)
  iminosuccinate + dihydroxyacetone phosphate = quinolinate + phosphate + 2 H2O + H(+) [RHEA:25888]

Sub-pathway: nicotinate D-ribonucleotide from quinolinate
Step 1 of 1: nicotinate-nucleotide diphosphorylase (carboxylating) (EC 2.4.2.19). Genes: GNF76_13130 (A0A6I3WB46)
  nicotinate beta-D-ribonucleotide + CO2 + diphosphate = quinolinate + 5-phospho-alpha-D-ribose 1-diphosphate + 2 H(+) [RHEA:12733]

Sub-pathway: deamido-NAD(+) from nicotinate D-ribonucleotide
Step 1 of 1: nicotinate-nucleotide adenylyltransferase (EC 2.7.7.18). Genes: nadD (GNF76_21695, A0A6I3W8F3)
  nicotinate beta-D-ribonucleotide + ATP + H(+) = deamido-NAD(+) + diphosphate [RHEA:22860]

Sub-pathway: NAD(+) from deamido-NAD(+) (ammonia route)
Step 1 of 1: NAD(+) synthase (EC 6.3.1.5). Genes: nadE (GNF76_08670, A0A6I3W2K3), nadE (GNF76_25720, A0A6I3WN90)
  deamido-NAD(+) + NH4(+) + ATP = AMP + diphosphate + NAD(+) + H(+) [RHEA:21188]

Pathway: NAD(+) biosynthesis (cofactor biosynthesis) in Pseudomonas spelaei.
